One subsystem of EMBL GEMs Oceanobacillus senegalensis Marseille P3587, a genome-scale metabolic model of Oceanobacillus senegalensis Marseille P3587: 5 reactions and 4 genes.
The model file names no subsystems; reactions are grouped by the subsystem or pathway that their identifiers have in BiGG, VMH, KEGG or MetaCyc, so a group may be only a fragment of its pathway.

1. 4 hydroxyphenylacetate 3 monooxygenase FADH2, EC 1.14.14.9
   FADH2 + O2 + 4-Hydroxyphenylacetate => FAD + H2O + 3-4-Dihydroxyphenylacetate  (cytosol)
   Genes: WP_085992334.1

2. 3 4 dihydroxyphenylacetate 2 3 dioxygenase, EC 1.13.11.15
   O2 + 3-4-Dihydroxyphenylacetate => H+ + 2-Hydroxy-5-carboxymethylmuconate-Semialdehyde  (cytosol)

3. 4 carboxy 2 hydroxymuconate 6 semialdehyde dehydrogenase, EC 1.2.1.60
   H2O + NAD+ + 2-Hydroxy-5-carboxymethylmuconate-Semialdehyde => 2 H+ + NADH + 5-Carboxymethyl-2-hydroxymuconate  (cytosol)
   Genes: WP_085992330.1

4. 4 hydroxyphenylacetate 3 monooxygenase nadh, EC 1.14.14.9
   H+ + NADH + O2 + 4-Hydroxyphenylacetate => H2O + NAD+ + 3-4-Dihydroxyphenylacetate  (cytosol)
   Genes: WP_085990968.1 or WP_085992334.1 or (WP_085990968.1 and WP_085992334.1)

5. 5 carboxy 2 oxohept 3 enedioate decarboxylation
   H+ + 5-Carboxy-2-oxohept-3-enedioate => CO2 + 2-Hydroxyhepta-2-4-dienedioate  (cytosol)
   Genes: WP_085991386.1

Genes: WP_085992334.1, WP_085992330.1, WP_085990968.1, WP_085991386.1

Subsystem: 4 hydroxyphenylacetate catabolism